# Oxidative phosphorylation - Natranaerofaba carboxydovora
KEGG pathway ncd00190
Organism: Natranaerofaba carboxydovora (Prokaryotes > Bacteria > Clostridia > Natranaerofaba)
Genes are placed on KEGG's reference pathway by orthology. The organism may not use every step.
Class: Metabolism > Energy metabolism

[Reactions]
Ubiquinone + NADH + H+ => Ubiquinol + NAD+. Ubiquinone + NADH + H+ + 4 H+ <=> Ubiquinol + NAD+ + 4 H+ (R11945, EC 7.1.1.2). Catalysed by NADH-quinone oxidoreductase subunit E: hndA_1 (ACONDI_00245), hndA_2 (ACONDI_00297), hndA_4 (ACONDI_01722), nqo2 (ACONDI_02423), hndA_5 (ACONDI_02919); NADH-quinone oxidoreductase subunit F: hndC_1 (ACONDI_00244), hndC_2 (ACONDI_00299), hndC_3 (ACONDI_01149), hndC_4 (ACONDI_01723), hndC_5 (ACONDI_02422), hndC_6 (ACONDI_02922).

[Other genes on the map]
atpA (ACONDI_02717): ATP synthase subunit alpha [K02111; EC 7.1.2.2, 7.2.2.1]
atpD (ACONDI_02715): ATP synthase subunit beta [K02112; EC 7.1.2.2, 7.2.2.1]
atpG (ACONDI_02716): ATP synthase gamma chain [K02115]
atpH (ACONDI_02718): ATP synthase subunit delta [K02113]
atpC (ACONDI_02714): ATP synthase epsilon chain [K02114]
atpB (ACONDI_02723): ATP synthase subunit a [K02108]
atpF (ACONDI_02719): ATP synthase subunit b, sodium ion specific [K02109]
atpE_1 (ACONDI_02720): ATP synthase subunit c, sodium ion specific [K02110]
atpE_2 (ACONDI_02721): ATP synthase subunit c, sodium ion specific [K02110]
ppa (ACONDI_01709): Inorganic pyrophosphatase [K01507; EC 3.6.1.1]

[Modules complete in this genome]
F-type ATPase, prokaryotes and chloroplasts (M00157)
